N-acetylneuraminate degradation in Microvirga vignae

Class: Amino-sugar metabolism. Proteins placed by automatic annotation (unreviewed entries).

Sub-pathway: D-fructose 6-phosphate from N-acetylneuraminate
Step 3 of 5: N-acylglucosamine-6-phosphate 2-epimerase (EC 5.1.3.9). Genes: AA309_21855 (A0A0H1R7R6)
  an N-acyl-D-glucosamine 6-phosphate = an N-acyl-D-mannosamine 6-phosphate [RHEA:23932]
Step 3 of 5: N-acylglucosamine-6-phosphate 2-epimerase (EC 5.1.3.9); N-acylmannosamine kinase (EC 2.7.1.60). Genes: nanE (AA309_20775, A0A0H1R834)
  an N-acyl-D-glucosamine 6-phosphate = an N-acyl-D-mannosamine 6-phosphate [RHEA:23932]
  an N-acyl-D-mannosamine + ATP = an N-acyl-D-mannosamine 6-phosphate + ADP + H(+) [RHEA:23832]
